Path2Models BMID000000140760: genome-scale metabolic model of Methanosaeta thermophila (strain DSM 6194 / PT)
Generated automatically from KEGG and MetaCyc with the SuBliMinaL Toolbox for the Path2Models project (PMID 24180668). The file also holds 935 placeholder transport steps without genes, one for each metabolite, which are not listed.

The model has 863 reactions, 1809 metabolites and 809 genes. Metabolites by compartment: intracellular 888, extracellular 888, biomass 33.
The model assigns no subsystems; reactions are grouped by the KEGG pathway of their KEGG reaction, so a group may be only a fragment of its pathway. Arrows are two-way because the pipeline did not curate directions.

Subsystems (reactions, genes):
- Reactions with no subsystem: 273, 213
- Purine metabolism: 65, 89
- Pyrimidine metabolism: 50, 67
- Methane metabolism: 42, 111
- Glycolysis / Gluconeogenesis: 37, 48
- Phenylalanine, tyrosine and tryptophan biosynthesis: 32, 39
- Porphyrin and chlorophyll metabolism: 30, 48
- Aminoacyl-tRNA biosynthesis: 27, 48
- Pyruvate metabolism: 25, 30
- Valine, leucine and isoleucine biosynthesis: 24, 22
- Arginine and proline metabolism: 23, 35
- Carbon fixation pathways in prokaryotes: 20, 39
- Alanine, aspartate and glutamate metabolism: 20, 35
- Glycine, serine and threonine metabolism: 19, 36
- Citrate cycle (TCA cycle): 19, 18
- Cysteine and methionine metabolism: 17, 24
- Lysine biosynthesis: 17, 24
- Carbon fixation in photosynthetic organisms: 16, 28
- Amino sugar and nucleotide sugar metabolism: 16, 19
- Glyoxylate and dicarboxylate metabolism: 16, 20
- One carbon pool by folate: 16, 13
- Valine, leucine and isoleucine degradation: 15, 12
- Terpenoid backbone biosynthesis: 13, 23
- Pantothenate and CoA biosynthesis: 13, 18
- Riboflavin metabolism: 13, 15
- Pentose phosphate pathway: 12, 23
- Starch and sucrose metabolism: 12, 18
- Galactose metabolism: 11, 8
- Butanoate metabolism: 10, 16
- Nitrogen metabolism: 10, 16
- Glycerophospholipid metabolism: 10, 9
- Histidine metabolism: 10, 18
- Nicotinate and nicotinamide metabolism: 10, 12
- Fructose and mannose metabolism: 9, 17
- Thiamine metabolism: 9, 7
- Folate biosynthesis: 9, 9
- Tyrosine metabolism: 7, 7
- Phenylalanine metabolism: 7, 12
- C5-Branched dibasic acid metabolism: 6, 10
- Streptomycin biosynthesis: 6, 12
- Inositol phosphate metabolism: 5, 6
- Tryptophan metabolism: 5, 3
- Propanoate metabolism: 5, 8
- Ubiquinone and other terpenoid-quinone biosynthesis: 5, 9
- Selenocompound metabolism: 5, 5
- Taurine and hypotaurine metabolism: 4, 5
- Isoquinoline alkaloid biosynthesis: 4, 5
- Polyketide sugar unit biosynthesis: 4, 9
- Fatty acid degradation: 3, 3
- Sulfur metabolism: 3, 3
- Glucosinolate biosynthesis: 3, 2
- Chloroalkane and chloroalkene degradation: 3, 2
- D-Glutamine and D-glutamate metabolism: 3, 12
- N-Glycan biosynthesis: 3, 5
- Glutathione metabolism: 3, 4
- Pentose and glucuronate interconversions: 2, 7
- Fatty acid elongation: 2, 2
- Synthesis and degradation of ketone bodies: 2, 2
- Lysine degradation: 2, 2
- Benzoate degradation: 2, 2
- Novobiocin biosynthesis: 2, 5
- Tropane, piperidine and pyridine alkaloid biosynthesis: 2, 4
- Naphthalene degradation: 2, 1
- Vitamin B6 metabolism: 2, 3
- Biotin metabolism: 2, 1
- Retinol metabolism: 2, 1
- Chlorocyclohexane and chlorobenzene degradation: 2, 2
- Monoterpenoid biosynthesis: 2, 0
- Ascorbate and aldarate metabolism: 1, 5
- Cyanoamino acid metabolism: 1, 2
- Betalain biosynthesis: 1, 1
- Benzoxazinoid biosynthesis: 1, 4
- Biosynthesis of vancomycin group antibiotics: 1, 2
- Nitrotoluene degradation: 1, 6
- Various types of N-glycan biosynthesis: 1, 3
- Butirosin and neomycin biosynthesis: 1, 4
- beta-Alanine metabolism: 1, 2
- Biosynthesis of unsaturated fatty acids: 1, 1

Biomass reaction BIOMASS_REACTION: glycine + L-tyrosine zwitterion + L-aspartate(1-) + L-lysinium(1+) + L-threonine zwitterion + L-isoleucine zwitterion + L-leucine zwitterion + L-valine zwitterion + L-argininium(1+) + L-asparagine zwitterion + glutamate(1-) + L-glutamine zwitterion + L-proline + L-histidine zwitterion + L-alanine zwitterion + L-serine + L-cysteine zwitterion + L-methionine zwitterion + L-phenylalanine + L-tryptophan zwitterion + AMP + GMP(3-) + CMP + UMP(2-) + dAMP + dGMP(2-) + dCMP(2-) + dTMP + glycogen + ATP => ADP + phosphate + biomass